Gut microbiome atlas model msp_0068: Pantothenate and CoA biosynthesis
Organism: [Eubacterium] rectale (metagenomic species pangenome msp_0068)
14 reactions.
The model file names no subsystems; reactions are grouped by the subsystem or pathway that their identifiers have in BiGG, VMH, KEGG or MetaCyc, so a group may be only a fragment of its pathway.

reaction | equation | compartment | EC | gene rule | PMID
rxn00003: 2-Acetolactate pyruvate-lyase (carboxylating) | 2 Pyruvate + H+ -> CO2 + ALCTT | cytosol | 2.2.1.6, 4.1.3.18 | - | -
rxn02186: 2,3-Dihydroxy-3-methylbutanoate:NADP+ oxidoreductase (isomerizing) | NADPH + H+ + ALCTT -> NADP + 2,3-Dihydroxy-isovalerate | cytosol | 1.1.1.86 | - | -
rxn00898: 2,3-Dihydroxy-3-methylbutanoate hydro-lyase | 2,3-Dihydroxy-isovalerate -> H2O + 3-Methyl-2-oxobutanoate | cytosol | 4.2.1.9 | - | -
rxn00912: 5,10-Methylenetetrahydrofolate:3-methyl-2-oxobutanoate | H2O + 3-Methyl-2-oxobutanoate + 5-10-Methylenetetrahydrofolate <-> Tetrahydrofolate + 2-Dehydropantoate | cytosol | 2.1.2.11 | - | -
rxn01790: (R)-Pantoate:NADP+ 2-oxidoreductase | NADPH + H+ + 2-Dehydropantoate -> NADP + Pantoate | cytosol | 1.1.1.169 | - | -
rxn02128: ATP:pantothenate 4'-phosphotransferase | ATP + Pantetheine -> ADP + Phosphopantetheine | cytosol | 2.7.1.33, 2.7.1.34 | - | -
rxn02175: ATP:pantetheine-4'-phosphate adenylyltransferase | ATP + Phosphopantetheine <-> PPi + Dephospho-CoA | cytosol | 2.7.7.3 | - | -
rxn00100: ATP:dephospho-CoA 3'-phosphotransferase | ATP + Dephospho-CoA -> ADP + CoA | cytosol | 2.7.1.24 | - | -
rxn02176: Dephospho-CoA nucleotidohydrolase | H2O + Dephospho-CoA -> AMP + Phosphopantetheine | cytosol | 3.6.1.9 | - | -
rxn03047: ATP:pantothenate 4'-phosphotransferase | ATP + N-Pantothenoylcysteine <-> ADP + (R)-4'-Phosphopantothenoyl-L-cysteine | cytosol | 2.7.1.33 | - | -
rxn02341: N-[(R)-4'-Phosphopantothenoyl]-L-cysteine carboxy-lyase | H+ + (R)-4'-Phosphopantothenoyl-L-cysteine -> CO2 + Phosphopantetheine | cytosol | 4.1.1.36 | - | -
rxn06023: CoA:apo-[acyl-carrier-protein] pantetheinephosphotransferase | CoA + apo-ACP -> Adenosine 3-5-bisphosphate + ACP | cytosol | 2.7.8.7 | - | -
rxn12510: ATP:pantothenate 4'-phosphotransferase | ATP + PAN -> ADP + 4-phosphopantothenate | cytosol | 2.7.1.33 | - | -
rxn09177: phosphopantothenate-cysteine ligase | CTP + L-Cysteine + 4-phosphopantothenate -> PPi + CMP + (R)-4'-Phosphopantothenoyl-L-cysteine | cytosol | 6.3.2.5 | - | -